L-leucine biosynthesis in Chitinibacter bivalviorum

Class: Amino-acid biosynthesis. Proteins placed by automatic annotation (unreviewed entries).

Sub-pathway: L-leucine from 3-methyl-2-oxobutanoate
Step 1 of 4: 2-isopropylmalate synthase (EC 2.3.3.13). Genes: leuA (HQ393_16570, A0A7H9BM11)
  3-methyl-2-oxobutanoate + acetyl-CoA + H2O = (2S)-2-isopropylmalate + CoA + H(+) [RHEA:21524]
Step 2 of 4: 3-isopropylmalate dehydratase (EC 4.2.1.33). Genes: leuD (HQ393_03700, A0A7H9BFR5), leuC (HQ393_03690, A0A7H9BMF0)
  (2R,3S)-3-isopropylmalate = (2S)-2-isopropylmalate [RHEA:32287]
Step 3 of 4: 3-isopropylmalate dehydrogenase (EC 1.1.1.85). Genes: leuB (HQ393_03710, A0A7H9BNL0)
  (2R,3S)-3-isopropylmalate + NAD(+) = 4-methyl-2-oxopentanoate + CO2 + NADH [RHEA:32271]
Step 4 of 4: branched-chain-amino-acid transaminase (EC 2.6.1.42). Genes: ilvE (HQ393_09645, A0A7H9BKE4)
  L-leucine + 2-oxoglutarate = 4-methyl-2-oxopentanoate + L-glutamate [RHEA:18321]
  L-valine + 2-oxoglutarate = 3-methyl-2-oxobutanoate + L-glutamate [RHEA:24813]
  L-isoleucine + 2-oxoglutarate = (S)-3-methyl-2-oxopentanoate + L-glutamate [RHEA:24801]
